Organism: Mus musculus

Inferred computationally, by protein orthology, from the curated human pathway; names of forms and residue numbers follow that pathway's proteins.

Steps:

Step 1: Synthesis of phenylacetyl CoA from phenylacetate and Coenzyme A
Inputs: ATP + phenylacetate + CoA
Outputs: phenylacetyl-CoA + AMP + PPi
Takes place in: mitochondrial matrix
Enzyme or catalyst: xenobiotic/medium-chain fatty acid:CoA ligases, CoA-ligase activity
Where:
  CoA = coenzyme A(4-)
  xenobiotic/medium-chain fatty acid:CoA ligases = any of ACSM2B, ACSM1
References, PMID: 12616642, 11470804, 10434065
Leads on, in another pathway, to: an acyl-CoA + glycine => an N-acylglycine + CoA + H(+)

Genes (2): Acsm1, Acsm2

Pathway: Conjugation of phenylacetate with glutamine
Reactome R-MMU-177162; GO: xenobiotic metabolic process (GO:0006805)

Parent pathway: Conjugation of carboxylic acids

References, PMID: 12616642, 11470804, 931988, 10434065, 4403084, 11148549